Paenibacillus polymyxa R 3.13

Carbohydrate-active enzymes of this genome, by CAZy family (locus or protein name [GenBank protein]).
Taxonomy ID: 1406
Lineage: cellular organisms; Bacteria; Bacillati; Bacillota; Bacilli; Caryophanales; Paenibacillaceae; Paenibacillus
Glycoside Hydrolases (GH) in 130 proteins; GlycosylTransferases (GT) in 67 proteins; Polysaccharide Lyases (PL) in 11 proteins; Carbohydrate Esterases (CE) in 23 proteins; Carbohydrate-Binding Modules (CBM) in 47 proteins

GH1
  MF625_004735 [URJ35370.1]
  MF625_004427 [URJ35101.1]
  MF625_004847 [URJ35476.1]
  MF625_000089 [URJ35745.1]
  MF625_003428 [URJ34165.1]
  MF625_004996 [URJ35622.1]
  MF625_002643 [URJ33438.1]
  MF625_004753 [URJ35387.1]
  MF625_000693 [URJ37986.1]
  MF625_003244 [URJ34003.1]
GH2
  MF625_002789 [URJ33575.1]
  MF625_001214 [URJ36771.1]
  MF625_001638 [URJ37123.1]
GH3
  MF625_001947 [URJ37411.1]
  MF625_001305 (BglX) [URJ38009.1]
  MF625_004397 [URJ35073.1]
  MF625_002102 (BglX) [URJ37556.1]
  MF625_003407 (fragment) [URJ34147.1]
GH3+CBM6
  MF625_000530 [URJ36146.1]
GH4
  MF625_002002 [URJ37461.1]
  MF625_004776 [URJ35410.1]
  MF625_002039 [URJ37496.1]
GH5
  MF625_001635 [URJ37121.1]
  MF625_004524 [URJ35192.1]
GH5+CBM3
  MF625_004563 [URJ38148.1]
  MF625_004563 [URJ38148.2]
GH5+CBM46
  MF625_000837 [URJ36433.1]
GH5+CBM59
  MF625_003342 [URJ34092.1]
GH6+CBM3
  MF625_002040 [URJ37497.1]
GH10
  MF625_000792 [URJ36391.1]
GH11
  MF625_000185 [URJ35834.1]
GH13
  MF625_001429 [URJ36946.1]
  MF625_001651 (TreC) [URJ37131.1]
  MF625_000629 [URJ36241.1]
  MF625_003328 [URJ34079.1]
  MF625_003439 [URJ34174.1]
GH14+CBM25+CBM25+GH13
  MF625_000664 [URJ36272.1]
GH16
  MF625_003381 [URJ38095.1]
GH18
  MF625_000004 [URJ35661.1]
  MF625_001409 [URJ36926.1]
  MF625_002514 [URJ37945.1]
GH23
  MF625_002620 [URJ33417.1]
  MF625_004195 [URJ34881.1]
GH25
  MF625_004122 [URJ34814.1]
  MF625_002136 [URJ37590.1]
GH26
  MF625_001693 [URJ37171.1]
  MF625_002181 [URJ37634.1]
  MF625_004112 [URJ34804.1]
GH27
  MF625_003230 [URJ33989.1]
GH28
  MF625_004128 [URJ34820.1]
GH30
  MF625_001948 [URJ37412.1]
  MF625_001669 [URJ37147.1]
GH31
  MF625_002805 (YicI) [URJ33591.1]
GH32
  MF625_003399 [URJ34140.1]
  MF625_001280 [URJ36834.1]
  MF625_003398 [URJ34139.1]
  MF625_001724 [URJ37201.1]
  MF625_000179 [URJ35829.1]
  MF625_002027 [URJ37486.1]
  MF625_002103 [URJ37557.1]
  MF625_003389 [URJ34131.1]
GH35
  MF625_001634 [URJ37120.1]
GH36
  MF625_001578 [URJ37066.1]
  MF625_003476 [URJ34209.1]
  MF625_001749 [URJ37224.1]
  MF625_003321 [URJ34072.1]
GH38
  MF625_004393 [URJ35069.1]
  MF625_004396 [URJ35072.1]
GH42
  MF625_002838 [URJ33624.1]
  MF625_001687 [URJ37165.1]
  MF625_003453 [URJ34187.1]
  MF625_004071 [URJ34766.1]
GH43
  MF625_002774 [URJ33560.1]
  MF625_001290 [URJ36844.1]
  MF625_001844 [URJ37311.1]
  MF625_002773 [URJ33559.1]
  MF625_000624 [URJ36236.1]
GH43+CBM13
  MF625_002511 [URJ37942.1]
GH43+CBM32
  MF625_000691 [URJ36297.1]
GH43+CBM6+CBM36
  MF625_003380 [URJ34124.1]
GH43+CBM91
  MF625_004125 [URJ34817.1]
  MF625_003462 [URJ34195.1]
GH44+CBM35+GH26+CBM3
  MF625_000333 [URJ35957.1]
GH48+CBM3
  MF625_003296 [URJ38090.1]
GH51
  MF625_003962 [URJ34664.1]
  MF625_001317 (fragment) [URJ38010.1]
  MF625_001201 [URJ36758.1]
  MF625_001317 [WDZ57767.1]
GH52
  MF625_000662 [URJ36270.1]
GH53
  MF625_004070 [URJ34765.1]
GH55
  MF625_003885 (fragment) [URJ34591.1]
GH65
  MF625_001239 [URJ36795.1]
GH67
  MF625_000663 [URJ36271.1]
GH68
  MF625_001723 [URJ37200.1]
  MF625_001723 [URJ37200.2]
GH73
  MF625_000560 [URJ36175.1]
  MF625_001032 [URJ36613.1]
GH74+CBM3
  MF625_003567 [URJ34293.1]
GH78
  MF625_004412 [URJ35087.1]
GH81+CBM56
  MF625_000149 [URJ35802.1]
GH84
  MF625_001338 [URJ36886.1]
GH85
  MF625_004403 [URJ35079.1]
GH88
  MF625_003461 [URJ34194.1]
  MF625_003110 [URJ33880.1]
GH94
  MF625_001304 [URJ36858.1]
GH95
  MF625_000090 [URJ35746.1]
GH105
  MF625_001877 [URJ37344.1]
  MF625_000682 [URJ36288.1]
  MF625_001779 [URJ38032.1]
GH112
  MF625_001878 (GnpA) [URJ37345.1]
GH115
  MF625_003362 [URJ34108.1]
GH125
  MF625_004395 [URJ35071.1]
GH127
  MF625_001204 [URJ36761.1]
GH130
  MF625_000611 [URJ36223.1]
  MF625_000616 [URJ36228.1]
GH140
  MF625_004841 [URJ35470.1]
GH146
  MF625_002017 [URJ37476.1]
  MF625_001210 [URJ36767.1]
GH161
  MF625_004734 [URJ35369.1]
GT1
  MF625_000167 [URJ35817.1]
  MF625_000178 [URJ35828.1]
GT2
  MF625_000366 [URJ35987.1]
  MF625_002576 [URJ33375.1]
  MF625_004837 [URJ35467.1]
  MF625_004859 [URJ35488.1]
  MF625_004876 [URJ35505.1]
  MF625_000367 [URJ35988.1]
  MF625_004838 [URJ35468.1]
  MF625_002175 [URJ37628.1]
  MF625_004860 [URJ35489.1]
  MF625_000306 (fragment) [URJ35933.1]
  MF625_004792 [URJ38161.1]
  MF625_004872 [URJ35501.1]
  MF625_000104 [URJ35760.1]
  MF625_000305 [URJ35932.1]
  MF625_004874 [URJ35503.1]
  MF625_004764 [URJ35398.1]
  MF625_000105 [URJ35761.1]
  MF625_001193 [URJ36750.1]
  MF625_003656 [URJ34376.1]
  MF625_000347 [URJ35970.1]
  MF625_002170 [URJ37623.1]
  MF625_004767 [URJ35401.1]
  MF625_002411 [URJ37847.1]
  MF625_001324 [URJ36876.1]
  MF625_004875 [URJ35504.1]
  MF625_000348 [URJ35971.1]
  MF625_000319 [URJ35946.1]
  MF625_000365 [URJ35986.1]
GT4
  MF625_004854 [URJ35483.1]
  MF625_003798 (BshA) [URJ34507.1]
  MF625_002192 [URJ37644.1]
  MF625_002177 [URJ37630.1]
  MF625_000313 [URJ35940.1]
  MF625_000314 [URJ35941.1]
  MF625_002740 [URJ33529.1]
  MF625_002176 [URJ37629.1]
  MF625_004765 [URJ35399.1]
  MF625_003221 [URJ33980.1]
  MF625_004865 [URJ35494.1]
  MF625_002178 [URJ37631.1]
  MF625_004881 [URJ35509.1]
  MF625_002191 [URJ38047.1]
  MF625_004839 [URJ35469.1]
  MF625_002793 [URJ33579.1]
GT5
  MF625_003590 (GlgA) [URJ34316.1]
GT26
  MF625_000399 [URJ36020.1]
  MF625_002172 [URJ37625.1]
  MF625_002193 [URJ37645.1]
GT28
  MF625_003126 [URJ33895.1]
  MF625_001601 [URJ37088.1]
  MF625_002409 [URJ37845.1]
  MF625_003124 [URJ33893.1]
  MF625_004166 (MurG) [URJ34854.1]
GT35
  MF625_003073 [URJ33844.1]
GT51
  MF625_003697 [URJ34411.1]
  MF625_003974 [URJ34676.1]
  MF625_004028 [URJ34726.1]
  MF625_001088 [URJ38003.1]
GT119
  MF625_004167 (SpovE) [URJ34855.1]
  MF625_004017 (FtsW) [URJ34716.1]
  MF625_000434 [URJ36054.1]
GT121
  MF625_002171 [URJ37624.3]
GTnc
  MF625_000312 [URJ35939.1]
GTnc+GT2
  MF625_002577 [URJ33376.1]
PL1
  MF625_002431 [URJ37866.1]
  MF625_004534 [URJ38146.1]
PL1+CBM108+CE8
  MF625_000168 [URJ35818.1]
PL3
  MF625_001913 [URJ37378.1]
PL9
  MF625_000680 [URJ36286.1]
  MF625_003455 [URJ34189.1]
PL10
  MF625_002602 (PelA) [URJ33399.1]
PL11
  MF625_002022 [URJ37481.1]
  MF625_001956 [URJ38038.1]
PL33
  MF625_003108 [URJ33878.1]
CE2
  MF625_004798 [URJ35429.1]
CE4
  MF625_000683 [URJ36289.1]
  MF625_003125 [URJ33894.1]
  MF625_001431 (PdaA) [URJ36948.1]
  MF625_002240 [URJ37689.1]
  MF625_002676 [URJ33469.1]
  MF625_003855 [URJ34563.1]
  MF625_003584 [URJ34310.1]
  MF625_002948 [URJ33729.1]
  MF625_000223 (PdaB) [URJ35855.1]
  MF625_005007 [URJ35632.1]
  MF625_004618 [URJ35273.1]
CE4+CBM36
  MF625_003340 [URJ34090.1]
CE7
  MF625_004560 [URJ35222.1]
  MF625_000610 [URJ36222.1]
CE8
  MF625_004126 [URJ34818.1]
CE9
  MF625_004825 (NagA) [URJ35456.1]
CE12
  MF625_001778 [URJ37251.1]
  MF625_004134 [URJ34825.1]
  MF625_003190 [URJ33950.1]
  MF625_002387 [URJ38054.1]
CE14
  MF625_003799 (Bshb1) [URJ34508.1]
CBM13
  MF625_003373 [URJ34117.1]
CBM16
  MF625_004491 [URJ35161.1]
CBM22+CBM22+GH10
  MF625_000638 [URJ36249.1]
CBM26+GH13
  MF625_003751 [URJ34464.1]
CBM32
  MF625_001660 [URJ37140.1]
CBM32+CBM13+GH5
  MF625_003460 [URJ34193.1]
CBM34+GH13
  MF625_001437 [URJ36954.1]
CBM35+CBM35+GH26
  MF625_001584 [URJ37072.1]
CBM38+CBM38+GH32+CBM38
  MF625_003400 [URJ34141.1]
CBM48+GH13
  MF625_003591 (GlgB) [URJ34317.1]
CBM48+GH13+CBM41
  MF625_004589 (PulA) [URJ35248.1]
CBM50
  MF625_000845 [URJ36441.1]
  MF625_000380 [URJ36001.1]
  MF625_001033 [URJ36614.1]
  MF625_002115 [URJ37569.1]
  MF625_003645 [URJ34365.1]
  MF625_002126 [URJ37580.1]
  MF625_003585 [URJ34311.1]
CBM50+CBM50
  MF625_002683 [URJ33476.1]
  MF625_004687 [URJ35327.1]
CBM54
  MF625_003151 [URJ33917.1]
CBM63
  MF625_004287 [URJ34969.1]
CBM66+CBM66+GH32+CBM66
  MF625_002028 [URJ38042.1]
CBM66+PL1
  MF625_001231 [URJ36787.1]
CBMnc
  MF625_004101 [URJ34795.1]